A KEGG organism pathway
Organism: Anaerotignum propionicum (Prokaryotes > Bacteria > Clostridia > Anaerotignum)
Projected from a reference pathway through KEGG orthologs, so not all of it need apply to this organism.

Reactions:
L-Aspartate => L-Asparagine. ATP + L-Aspartate + Ammonia <=> AMP + Diphosphate + L-Asparagine (R00483, EC 6.3.1.1). Catalysed by aspartate--ammonia ligase: asnA (CPRO_07310).
Glycine <=> L-Serine. 5,10-Methylenetetrahydrofolate + Glycine + H2O <=> Tetrahydrofolate + L-Serine (R00945, EC 2.1.2.1). Catalysed by glycine hydroxymethyltransferase: glyA (CPRO_12030).

Name of this pathway: Cyanoamino acid metabolism - Anaerotignum propionicum
KEGG pathway cpro00460
Class: Metabolism > Metabolism of other amino acids
